Aminoacyl-tRNA biosynthesis in unclassified Lachnospiraceae (metagenomic species pangenome msp_1656)
Subsystem of Gut microbiome atlas model msp_1656, a genome-scale metabolic model of unclassified Lachnospiraceae (metagenomic species pangenome msp_1656). It holds 16 reactions.
The model file names no subsystems; reactions are grouped by the subsystem or pathway that their identifiers have in BiGG, VMH, KEGG or MetaCyc, so a group may be only a fragment of its pathway.

1. L-Tyrosine:tRNA(Tyr) ligase (AMP-forming), EC 6.1.1.1
   ATP + H+ + L-Tyrosine + tRNA(Tyr) → PPi + AMP + L-Tyrosyl-tRNA(Tyr)  (cytosol)

2. L-Alanine:tRNA(Ala) ligase (AMP-forming), EC 6.1.1.7
   ATP + L-Alanine + H+ + tRNA(Ala) → PPi + AMP + L-Alanyl-tRNA  (cytosol)

3. L-Asparagine:tRNA(Asn) ligase (AMP-forming), EC 6.1.1.22
   ATP + H+ + L-Asparagine + tRNA(Asn) → PPi + AMP + Asn-tRNA(Asn)  (cytosol)

4. L-Cysteine:tRNA(Cys) ligase (AMP-forming), EC 6.1.1.16
   ATP + H+ + L-Cysteine + tRNA(Cys) → PPi + AMP + L-Cysteinyl-tRNA(Cys)  (cytosol)

5. Glycine:tRNA(Gly) ligase (AMP-forming), EC 6.1.1.14
   ATP + Glycine + H+ + tRNA(Gly) → PPi + AMP + Glycyl-tRNA(Gly)  (cytosol)

6. L-Histidine:tRNA(His) ligase (AMP-forming), EC 6.1.1.21
   ATP + H+ + L-Histidine + tRNA(His) → PPi + AMP + L-Histidyl-tRNA(His)  (cytosol)

7. L-Isoleucine:tRNA(Ile) ligase (AMP-forming), EC 6.1.1.5
   ATP + H+ + L-Isoleucine + tRNA(Ile) → PPi + AMP + L-Isoleucyl-tRNA(Ile)  (cytosol)

8. L-Leucine:tRNA(Leu) ligase (AMP-forming), EC 6.1.1.4
   ATP + H+ + L-Leucine + tRNA(Leu) → PPi + AMP + L-Leucyl-tRNA  (cytosol)

9. L-Methionine:tRNAMet ligase (AMP-forming), EC 6.1.1.10
   ATP + L-Methionine + H+ + tRNA(Met) → PPi + AMP + L-Methionyl-tRNA  (cytosol)

10. L-Phenylalanine:tRNA(Ala) ligase (AMP-forming), EC 6.1.1.20
   ATP + L-Phenylalanine + H+ + tRNA(Phe) → PPi + AMP + L-Phenylalanyl-tRNA(Phe)  (cytosol)

11. L-Proline:tRNA(Pro) ligase (AMP-forming), EC 6.1.1.15
   ATP + H+ + L-Proline + tRNA(Pro) → PPi + AMP + L-Prolyl-tRNA(Pro)  (cytosol)

12. L-Serine:tRNA(Ser) ligase (AMP-forming), EC 6.1.1.11
   ATP + L-Serine + tRNA(Ser) → PPi + AMP + L-Seryl-tRNA(Ser)  (cytosol)

13. L-Threonine:tRNA(Thr) ligase (AMP-forming), EC 6.1.1.3
   ATP + L-Threonine + tRNA(Thr) → PPi + AMP + L-Threonyl-tRNA(Thr)  (cytosol)

14. L-Tryptophan -tRNA(Trp) ligase (AMP-forming), EC 6.1.1.2
   ATP + L-Tryptophan + H+ + tRNA(Trp) → PPi + AMP + L-Tryptophanyl-tRNA(Trp)  (cytosol)

15. L-Valine:tRNAVal ligase (AMP-forming), EC 6.1.1.9
   ATP + H+ + L-Valine + tRNA(Val) → PPi + AMP + L-Valyl-tRNA(Val)  (cytosol)

16. L-Aspartate:tRNA(Asp) ligase (AMP-forming), EC 6.1.1.12, 6.1.1.23
   ATP + L-Aspartate + H+ + tRNA(Asp) → PPi + AMP + L-Aspartyl-tRNA(Asp)  (cytosol)